EMBL GEMs Corynebacterium singulare IBS B52218: Folate Metabolism
Organism: Corynebacterium singulare IBS B52218
13 reactions and 13 genes.
The model file names no subsystems; reactions are grouped by the subsystem or pathway that their identifiers have in BiGG, VMH, KEGG or MetaCyc, so a group may be only a fragment of its pathway.

1. Alkaline phosphatase  Dihydroneopterin, EC 3.1.3.1
   2-Amino-4-hydroxy-6-(erythro-1,2,3-trihydroxypropyl)dihydropteridine triphosphate + 3 H2O -> Dihydroneopterin + 2 H+ + 3 Phosphate  (cytosol)
   Genes: WP_042532868.1 or WP_084226181.1

2. Folate reductase, EC 1.5.1.3
   NADPH + Folate -> 7,8-Dihydrofolate + NADP+  (cytosol)
   Genes: WP_042530006.1

3. Glycolaldehyde dehydrogenase, EC 1.2.1.21
   Glycolaldehyde + H2O + NAD+ -> Glycolate + 2 H+ + NADH  (cytosol)
   Genes: WP_042532885.1

4. Glycine Cleavage System, EC 2.1.2.10
   Glycine + NAD+ + 5,6,7,8-Tetrahydrofolate -> CO2 + 5,10-Methylenetetrahydrofolate + NADH + Ammonium  (cytosol)
   Genes: WP_042531628.1

5. Methylenetetrahydrofolate dehydrogenase (NADP), EC 1.5.1.5
   5,10-Methylenetetrahydrofolate + NADP+ <-> 5,10-Methenyltetrahydrofolate + NADPH  (cytosol)
   Genes: WP_042529495.1

6. Methenyltetrahydrofolate cyclohydrolase, EC 3.5.4.9
   H2O + 5,10-Methenyltetrahydrofolate <-> 10-Formyltetrahydrofolate + H+  (cytosol)
   Genes: WP_042529495.1 or WP_042530839.1

7. Tetrahydrofolate aminomethyltransferase, EC 2.1.2.10
   H2O + 5,10-Methenyltetrahydrofolate -> 5-Formyltetrahydrofolate + H+  (cytosol)

8. Aminomethyltransferase, EC 2.1.2.10
   5-Formyltetrahydrofolate + H+ -> H2O + 5,10-Methenyltetrahydrofolate  (cytosol)
   Genes: WP_042531626.1

9. 5 formethyltetrahydrofolate cyclo ligase, EC 6.3.3.2
   5-Formyltetrahydrofolate + ATP -> ADP + 5,10-Methenyltetrahydrofolate + Phosphate  (cytosol)
   Genes: WP_042530074.1

10. Methylenetetrahydrofolate dehydrogenase  NAD, EC 1.5.1.15
   5,10-Methylenetetrahydrofolate + NAD+ -> 5,10-Methenyltetrahydrofolate + NADH  (cytosol)
   Genes: WP_042529495.1

11. 5 10 methylenetetrahydrofolatereductase  NADPH, EC 1.5.1.20
   2 H+ + 5,10-Methylenetetrahydrofolate + NADPH -> 5-Methyltetrahydrofolate + NADP+  (cytosol)
   Genes: WP_042528635.1

12. 2-amino-4-hydroxy-6-hydroxymethyldihydropteridine diphosphokinase
   ATP + 2 Amino 4 hydroxy 6 hydroxymethyl 7 8 dihydropteridine -> AMP + H+ + 2 Amino 4 hydroxy 6 hydroxymethyl 7 8 dihydropteridine diphosphate  (cytosol)
   Genes: WP_042532359.1

13. Dihydropteroate synthase, EC 2.5.1.15
   4-Aminobenzoate + 2 Amino 4 hydroxy 6 hydroxymethyl 7 8 dihydropteridine diphosphate -> Dihydropteroate + Diphosphate  (cytosol)
   Genes: WP_042530346.1 or WP_042532363.1